# Pathogenic Escherichia coli infection - Kluyvera cryocrescens
KEGG pathway kcy05130
Organism: Kluyvera cryocrescens (Prokaryotes > Bacteria > Enterobacteria > Kluyvera)
Projected from a reference pathway through KEGG orthologs, so not all of it need apply to this organism.
Class: Human Diseases > Infectious disease: bacterial

Enteropathogenic E. coli (EPEC) and enterohemorrhagic E. coli (EHEC) are closely related pathogenic strains of Escherichia coli. The hallmark of EPEC/EHEC infections is induction of attaching and effacing (A/E) lesions that damage intestinal epithelial cells. The capacity to form A/E lesions is encoded mainly by the locus of enterocyte effacement (LEE) pathogenicity island. Tir, Map, EspF, EspG are known LEE-encoded effector proteins secreted via the type III secretion system, which is also LEE-encoded, into the host cell. EPEC and EHEC Tir's link the extracellular bacterium to the cell cytoskeleton. Map and EspF are involved in mitochondrion membrane permeabilization. EspG interacts with tubulins and stimulates microtubule destabilization. LEE-encoded adhesin or intimin (Eae) is exported via the general secretory pathway to the periplasm, where it is inserted into the outer membrane. In addition to Tir, two potential host cell-carried intimin receptors, beta1 integrin (ITGB1) and nucleolin (NCL), have so far been identified. The distinguishing feature of EHEC is the elaboration of Shiga-like toxin (Stx). Stx cleaves ribosomal RNA, thereby disrupting protein synthesis and killing the intoxicated epithelial or endothelial cells.

## Genes
- gap (RIN60_10555): type I glyceraldehyde-3-phosphate dehydrogenase [K00134; EC 1.2.1.12]
- gap (RIN60_11860): type I glyceraldehyde-3-phosphate dehydrogenase [K00134; EC 1.2.1.12]
- gapA (RIN60_13305): glyceraldehyde-3-phosphate dehydrogenase [K00134; EC 1.2.1.12]
